L-phenylalanine biosynthesis in Xenorhabdus koppenhoeferi

Class: Amino-acid biosynthesis. Proteins placed by automatic annotation (unreviewed entries).

Sub-pathway: phenylpyruvate from prephenate
Step 1 of 1: prephenate dehydratase (EC 4.2.1.51); chorismate mutase (EC 5.4.99.5). Genes: SAMN05421784_1546 (A0A1I7KC89)
  prephenate + H(+) = 3-phenylpyruvate + CO2 + H2O [RHEA:21648]
  chorismate = prephenate [RHEA:13897]
